Organism: Linum usitatissimum
Source: PlantRegMap
Method: promoter motif matches that lie in conserved elements or pass the FunTFBS conservation filter

Targets with a functional binding site (FunTFBS) (2):
Lus10026303.g, Lus10038336.g

Regulon: Lus10031321.g targets
